AGORA2 Streptococcus sanguinis SK1057: Histidine metabolism
Organism: Streptococcus sanguinis SK1057
17 reactions and 24 genes.

reaction | equation | compartment | EC | gene rule | PMID
ATPPRT: ATP phosphoribosyltransferase | ATP + 5-Phospho-alpha-D-ribose 1-diphosphate -> Diphosphate + 1-(5-Phosphoribosyl)-ATP | cytosol | 2.4.2.17 | 888821.3.1034_2.peg or 888821.3.1035_1.peg | -
PRATPP: phosphoribosyl-ATP pyrophosphatase | H2O + 1-(5-Phosphoribosyl)-ATP -> H+ + Diphosphate + 1-(5-Phosphoribosyl)-AMP | cytosol | 3.6.1.31 | 888821.3.1042_4.peg | -
PRAMPC: phosphoribosyl-AMP cyclohydrolase | H2O + 1-(5-Phosphoribosyl)-AMP -> 1-(5-Phosphoribosyl)-5-[(5-phosphoribosylamino)methylideneamino]imidazole-4-carboxamide | cytosol | 3.5.4.19 | 888821.3.1041_5.peg | -
PRMICI: 1-(5-phosphoribosyl)-5-[(5-phosphoribosylamino)methylideneamino)imidazole-4-carboxamide isomerase | 1-(5-Phosphoribosyl)-5-[(5-phosphoribosylamino)methylideneamino]imidazole-4-carboxamide <-> 5-[(5-phospho-1-deoxyribulos-1-ylamino)methylideneamino]-1-(5-phosphoribosyl)imidazole-4-carboxamide | cytosol | 5.3.1.16 | 888821.3.1039_6.peg | -
IG3PS: Imidazole-glycerol-3-phosphate synthase | L-glutamine + 5-[(5-phospho-1-deoxyribulos-1-ylamino)methylideneamino]-1-(5-phosphoribosyl)imidazole-4-carboxamide -> 5-Amino-1-(5-Phospho-D-ribosyl)imidazole-4-carboxamide + D-erythro-1-(Imidazol-4-yl)glycerol 3-phosphate + L-glutamate + H+ | cytosol | 2.4.2.- | 888821.3.1038_7.peg | -
IGPDH: imidazoleglycerol-phosphate dehydratase | D-erythro-1-(Imidazol-4-yl)glycerol 3-phosphate -> H2O + 3-(Imidazol-4-yl)-2-oxopropyl phosphate | cytosol | 4.2.1.19 | 888821.3.1037_8.peg | -
HSTPTr: Histidinol-phosphate aminotransferase (EC 2.6.1.9) | 2-Oxoglutarate + L-Histidinol phosphate <-> L-glutamate + 3-(Imidazol-4-yl)-2-oxopropyl phosphate | cytosol | 2.6.1.9 | 888821.3.1033_9.peg | -
HISTP: histidinol-phosphatase | H2O + L-Histidinol phosphate -> L-Histidinol + phosphate | cytosol | 3.1.3.15 | 888821.3.1043_11.peg | -
HISTD: histidinol dehydrogenase | H2O + L-Histidinol + 2 NAD+ -> 3 H+ + L-histidine + 2 NADH | cytosol | 1.1.1.23 | 888821.3.1036_15.peg | -
HISD: Histidase | L-histidine -> Ammonium + Urocanate | cytosol | 4.3.1.3 | (WP_032912202.1 or HMPREF9394_RS01415) or WP_004188103.1 | -
URCN: Urocanase | H2O + Urocanate -> 4-Imidazolone-5-propanoate | cytosol | 4.2.1.49 | HMPREF9394_RS01445 or WP_002932187.1 | -
IZPN: Imidazolonepropionase | 4-Imidazolone-5-propanoate + H2O -> N-Formimidoyl-L-glutamate + H+ | cytosol | 3.5.2.7 | HMPREF9394_RS01450 or WP_004188628.1 | -
FGLU: formimidoylglutamase | N-Formimidoyl-L-glutamate + H2O + H+ -> Formamide + L-glutamate | cytosol | 3.5.3.8 | HMPREF9394_RS01410 or HMPREF9394_RS0111250 | -
HISDC: Histidine Decarboxylase | H+ + L-histidine -> CO2 + Histamine | cytosol | 4.1.1.22, 4.1.1.28 | WP_004186195.1 or HMPREF9394_RS06730 | -
HISTDOX: L-histidinol:NAD+ oxidoreductase | L-Histidinol + NAD+ <-> H+ + L-Histidinal + NADH | cytosol | - | (HMPREF9394_RS06085 or WP_032912167.1) or (HMPREF9394_RS06085 or WP_032912167.1) | -
HISTLOX: L-histidinal:NAD+ oxidoreductase | H2O + L-Histidinal + NAD+ -> 2 H+ + L-histidine + NADH | cytosol | - | (HMPREF9394_RS06085 or WP_032912167.1) or (HMPREF9394_RS06085 or WP_032912167.1) | -
NFASPAH: N-Formyl-L-aspartate amidohydrolase | H2O + N-Formyl-L-aspartate <-> L-aspartate + Formate | cytosol | - | HMPREF9394_RS02025 | -

Genes: 888821.3.1034_2.peg, 888821.3.1035_1.peg, HMPREF9394_RS01410, HMPREF9394_RS0111250, WP_032912202.1, HMPREF9394_RS01415, WP_004188103.1, WP_004186195.1, HMPREF9394_RS06730, 888821.3.1036_15.peg, HMPREF9394_RS06085, WP_032912167.1, 888821.3.1043_11.peg, 888821.3.1033_9.peg, 888821.3.1038_7.peg, 888821.3.1037_8.peg, HMPREF9394_RS01450, WP_004188628.1, HMPREF9394_RS02025, 888821.3.1041_5.peg, 888821.3.1042_4.peg, 888821.3.1039_6.peg, HMPREF9394_RS01445, WP_002932187.1